Organism: Rattus norvegicus (translated from human by orthology)

Regulation collected from pathway and interaction resources:
- Binding partners, no direction known: A0A0G2K0E4 [HPRD, SPIKE; PMID 16189514, 17145710]; A0A8I6GAS1 [HPRD, SPIKE; PMID 16189514, 17145710]; A6HIY5 [HPRD, SPIKE; PMID 16189514, 17145710]; ENSRNOG00000068861 [HPRD, SPIKE; PMID 16189514, 17145710]; Mdfi [HPRD, HuRI, IntAct, SPIKE; PMID 16189514, 32296183, 17145710]; Sufu [HINT, HPRD, HuRI, IntAct, SPIKE; PMID 31403225, 33961781, 16189514, 20211142, 25416956, 31515488, 32296183, 17145710]

Target: Zfp764l1
Identifier: M0R5W9